One subsystem of AGORA2 Kluyvera cryocrescens NBRC 102467, a genome-scale metabolic model of Kluyvera cryocrescens NBRC 102467, version 2.01: 7 reactions and 11 genes.
Reactions are grouped by the subsystem they have in other AGORA2 strains.

1. Sulfate adenyltransferase, EC 2.7.7.4
   ATP + GTP + H2O + sulfate => 5-adenylyl sulfate(2-) + GDP + phosphate + Diphosphate  (cytoplasm)
   Genes: cysD [KCR01S_RS13255] and cysN [KCR01S_RS13260]

2. sulfite reductase (NADPH2), EC 1.8.2.2
   3 H2O + Hydrogen sulfide + 3 NADP+ <=> 5 H+ + 3 NADPH + Sulfite  (cytoplasm)
   Genes: cysI [KCR01S_RS13210] and cysJ [KCR01S_RS13205]

3. Thiosulfate Sulfurtransferase, EC 2.8.1.1
   hydrogen cyanide + thiosulfate(2-) <=> H+ + Sulfite + thiocyanate  (cytoplasm)
   Genes: glpE [KCR01S_RS09990]

4. Taurine dioxygenase, EC 1.14.11.17
   2-Oxoglutarate + O2 + Taurine => Aminoacetaldehyde + CO2 + H+ + Sulfite + Succinate  (cytoplasm)
   Genes: KCR01S_RS12635 or tauD [KCR01S_RS18925]

5. FMN-dependent monooxygenase taurine
   Reduced FMN + O2 + Taurine => Aminoacetaldehyde + FMN + H2O + H+ + Sulfite  (cytoplasm)
   Genes: ssuD [KCR01S_RS21865]

6. AMP,sulfite:thioredoxin-disulfide oxidoreductase(adenosine-5-phosphosulfate-forming), EC 1.8.4.10
   H2O + Phosphoadenosine phosphosulfate + Reduced thioredoxin => AMP + 2 H+ + phosphate + Sulfite + Oxidized thioredoxin  (cytoplasm)
   Genes: unknown gene and cysH [KCR01S_RS13215]

7. Thioredoxin reductase (EC 1.8.1.9)
   H+ + NADPH + Oxidized thioredoxin <=> NADP+ + Reduced thioredoxin  (cytoplasm)
   Genes: trxB [KCR01S_RS11300] or KCR01S_RS16325

Genes: cysH, cysD, cysN, cysI, cysJ, KCR01S_RS12635, tauD, ssuD, glpE, trxB, KCR01S_RS16325

Subsystem: Sulfur metabolism